Gluconeogenesis in Marinomonas posidonica IVIA-Po-181

Class: Carbohydrate biosynthesis. Proteins placed by automatic annotation (unreviewed entries).

Member: fructose-bisphosphatase (EC 3.1.3.11). Genes: fbp (Mar181_3237, F6CT94)
  beta-D-fructose 1,6-bisphosphate + H2O = beta-D-fructose 6-phosphate + phosphate [RHEA:11064]
Member: pyruvate, water dikinase (EC 2.7.9.2). Genes: Mar181_2434 (F6CWA6)
  pyruvate + ATP + H2O = phosphoenolpyruvate + AMP + phosphate + 2 H(+) [RHEA:11364]
Member: glucose-6-phosphate isomerase (EC 5.3.1.9). Genes: pgi (Mar181_0302, F6CXQ5)
  alpha-D-glucose 6-phosphate = beta-D-fructose 6-phosphate [RHEA:11816]
Member: triose-phosphate isomerase (EC 5.3.1.1). Genes: tpiA (Mar181_2848, F6D054)
  D-glyceraldehyde 3-phosphate = dihydroxyacetone phosphate [RHEA:18585]
Member: phosphoenolpyruvate carboxykinase (ATP) (EC 4.1.1.49). Genes: pckA (Mar181_0752, F6CRP4)
  oxaloacetate + ATP = phosphoenolpyruvate + ADP + CO2 [RHEA:18617]
